Malonyl-CoA biosynthesis in Aliidongia dinghuensis

Class: Lipid metabolism. Proteins placed by automatic annotation (unreviewed entries).

Sub-pathway: malonyl-CoA from acetyl-CoA
Step 1 of 1: biotin carboxylase (EC 6.3.4.14). Genes: GCM10011611_42210 (A0A8J2YY34)
  N(6)-biotinyl-L-lysyl-[protein] + hydrogencarbonate + ATP = N(6)-carboxybiotinyl-L-lysyl-[protein] + ADP + phosphate + H(+) [RHEA:13501]
Step 1 of 1: acetyl-CoA carboxytransferase (EC 2.1.3.15). Genes: accD (GCM10011611_55320, A0A8J2YZT8), accA (GCM10011611_63950, A0A8J2Z1D2)
  N(6)-carboxybiotinyl-L-lysyl-[protein] + acetyl-CoA = N(6)-biotinyl-L-lysyl-[protein] + malonyl-CoA [RHEA:54728]
